L-leucine biosynthesis in Maridesulfovibrio hydrothermalis AM13 = DSM 14728

Class: Amino-acid biosynthesis. Proteins placed by automatic annotation (unreviewed entries).

Sub-pathway: L-leucine from 3-methyl-2-oxobutanoate
Step 1 of 4: 2-isopropylmalate synthase (EC 2.3.3.13). Genes: leuA (DESAM_21922, L0RDB6)
  3-methyl-2-oxobutanoate + acetyl-CoA + H2O = (2S)-2-isopropylmalate + CoA + H(+) [RHEA:21524]
Step 2 of 4: 3-isopropylmalate dehydratase (EC 4.2.1.33). Genes: leuD (DESAM_21924, L0RD98), leuC (DESAM_21923, L0RF54)
  (2R,3S)-3-isopropylmalate = (2S)-2-isopropylmalate [RHEA:32287]
Step 3 of 4: 3-isopropylmalate dehydrogenase (EC 1.1.1.85). Genes: leuB (DESAM_21926, L0RBR4)
  (2R,3S)-3-isopropylmalate + NAD(+) = 4-methyl-2-oxopentanoate + CO2 + NADH [RHEA:32271]
Step 4 of 4: branched-chain-amino-acid transaminase (EC 2.6.1.42). Genes: ilvE (DESAM_22576, L0RDJ8)
  L-isoleucine + 2-oxoglutarate = (S)-3-methyl-2-oxopentanoate + L-glutamate [RHEA:24801]
  L-valine + 2-oxoglutarate = 3-methyl-2-oxobutanoate + L-glutamate [RHEA:24813]
  L-leucine + 2-oxoglutarate = 4-methyl-2-oxopentanoate + L-glutamate [RHEA:18321]
